Cell division > meiotic recombination > meiotic exit
Oryza sativa Japonica Group, MapMan bin assignment (MapMan store resource 541)

Identifier: 13.3.6
Parent bin: Cell division > meiotic recombination
Child terms with annotated genes: Cell division > meiotic recombination > meiotic exit > regulatory protein (MS5/TDM1) of meiotic exit (2)

Cell division > meiotic recombination > meiotic exit > regulatory protein (MS5/TDM1) of meiotic exit (2):
LOC4344588, LOC4347712
